Organism: Mycobacterium novum. Proteins placed by automatic annotation (unreviewed entries).

Member: thymidylate synthase (EC 2.1.1.45). Genes: thyA (MNVM_35360, A0A7I7JRC9)
  dUMP + (6R)-5,10-methylene-5,6,7,8-tetrahydrofolate = 7,8-dihydrofolate + dTMP [RHEA:12104]
Member: thymidylate synthase (FAD) (EC 2.1.1.148). Genes: thyX (MNVM_35430, A0A7I7JTR2)
  dUMP + (6R)-5,10-methylene-5,6,7,8-tetrahydrofolate + NADPH + H(+) = dTMP + (6S)-5,6,7,8-tetrahydrofolate + NADP(+) [RHEA:29043]

Pathway: dTTP biosynthesis (pyrimidine metabolism) in Mycobacterium novum.
